# RNA degradation - Enterococcus rotai
KEGG pathway erx03018
Organism: Enterococcus rotai (Prokaryotes > Bacteria > Bacilli > Enterococcus)
Derived from the reference map by orthology, which does not show that the pathway is active here.
Only part of this genome's gene assignments is listed here.
Class: Genetic Information Processing > Folding, sorting and degradation

The correct processing, quality control and turnover of cellular RNA molecules are critical to many aspects in the expression of genetic information. In eukaryotes, two major pathways of mRNA decay exist and both pathways are initiated by poly(A) shortening of the mRNA. In the 5' to 3' pathway, this is followed by decapping which then permits the 5' to 3' exonucleolytic degradation of transcripts. In the 3' to 5' pathway, the exosome, a large multisubunit complex, plays a key role. The exosome exists in archaeal cells, too. In bacteria, endoribonuclease E, a key enzyme involved in RNA decay and processing, organizes a protein complex called degradosome. RNase E or R interacts with the phosphate-dependent exoribonuclease polynucleotide phosphorylase, DEAD-box helicases, and additional factors in the RNA-degrading complex.

Genes:
* eno (ATZ35_10025): enolase 1/2/3 [K01689; EC 4.2.1.11]
* groEL (ATZ35_15980): chaperonin GroEL [K04077; EC 5.6.1.7]
* ATZ35_15820: ribonuclease R [K12573; EC 3.1.13.1]
* ATZ35_01735: ribonuclease J [K12574; EC 3.1.-.-]
